Pathway: Nucleotide excision repair - Arthrobacter zhaoxinii
KEGG pathway azx03420
Organism: Arthrobacter zhaoxinii (Prokaryotes > Bacteria > Actinomycetota > Arthrobacter)
Derived from the reference map by orthology, which does not show that the pathway is active here.
Class: Genetic Information Processing > Replication and repair

Nucleotide excision repair (NER) is a mechanism to recognize and repair bulky DNA damage caused by compounds, environmental carcinogens, and exposure to UV-light. In humans hereditary defects in the NER pathway are linked to at least three diseases: xeroderma pigmentosum (XP), Cockayne syndrome (CS), and trichothiodystrophy (TTD). The repair of damaged DNA involves at least 30 polypeptides within two different sub-pathways of NER known as transcription-coupled repair (TCR-NER) and global genome repair (GGR-NER). TCR refers to the expedited repair of lesions located in the actively transcribed strand of genes by RNA polymerase II (RNAP II). In GGR-NER the first step of damage recognition involves XPC-hHR23B complex together with XPE complex (in prokaryotes, uvrAB complex). The following steps of GGR-NER and TCR-NER are similar.

## Genes
- mfd (N2K95_04845): transcription-repair coupling factor [K03723; EC 5.6.2.4]
- uvrA (N2K95_06725): excinuclease ABC subunit UvrA [K03701]
- N2K95_07340: hypothetical protein [K03701]
- uvrA (N2K95_08280): excinuclease ABC subunit UvrA [K03701]
- uvrB (N2K95_08220): excinuclease ABC subunit UvrB [K03702]
- uvrC (N2K95_08305): excinuclease ABC subunit UvrC [K03703]
- pcrA (N2K95_02950): DNA helicase PcrA [K03657; EC 5.6.2.4]
- N2K95_11815: ATP-dependent DNA helicase UvrD2 [K03657; EC 5.6.2.4]
- N2K95_11845: ATP-dependent helicase [K03657; EC 5.6.2.4]
- polA (N2K95_08160): DNA polymerase I [K02335; EC 2.7.7.7]
- ligA (N2K95_05005): NAD-dependent DNA ligase LigA [K01972; EC 6.5.1.2]
- ligA (N2K95_08175): NAD-dependent DNA ligase LigA [K01972; EC 6.5.1.2]
- N2K95_02835: DEAD/DEAH box helicase [K10843; EC 5.6.2.4]

## Related pathways
- RNA polymerase
